Organism: Zostera marina
Source: MapMan bin assignment (PLAZA 5.0)

Genes assigned to this bin (1):
- Zosma03g07790

MapMan bin: DNA damage response > homologous recombination repair (HR) > ssDNA endonuclease (COM1/SAE2)
Identifier: 14.3.7
Parent bin: DNA damage response > homologous recombination repair (HR)
